A KEGG organism pathway
Organism: Parastagonospora nodorum (Eukaryotes > Fungi > Ascomycetes > Dothideomycetes)
Derived from the reference map by orthology, which does not show that the pathway is active here.

[Reaction sequence 1]
1. L-Glutamate => 4-Aminobutanoate. L-Glutamate <=> 4-Aminobutanoate + CO2 (R00261, EC 4.1.1.15). Catalysed by glutamate decarboxylase: SNOG_02205, SNOG_07710, SNOG_14568.
2. 4-Aminobutanoate <=> Succinate semialdehyde. 4-Aminobutanoate + 2-Oxoglutarate <=> Succinate semialdehyde + L-Glutamate (R01648, EC 2.6.1.19). Catalysed by 4-aminobutyrate aminotransferase: SNOG_11641; 4-aminobutyrate aminotransferase / (S)-3-amino-2-methylpropionate transaminase: SNOG_01821.
3. Succinate semialdehyde => Succinate. Succinate semialdehyde + NAD+ + H2O <=> Succinate + NADH + H+ (R00713, EC 1.2.1.16). Catalysed by succinate-semialdehyde dehydrogenase / glutarate-semialdehyde dehydrogenase: SNOG_00899. Alternatively: Succinate semialdehyde + NADP+ + H2O <=> Succinate + NADPH + H+ (R00714, EC 1.2.1.16, 1.2.1.79). Catalysed by succinate-semialdehyde dehydrogenase / glutarate-semialdehyde dehydrogenase: SNOG_00899.

[Reaction sequence 2 (genes listed for only part of it)]
1. Acetyl-CoA <=> Acetoacetyl-CoA. 2 Acetyl-CoA <=> CoA + Acetoacetyl-CoA (R00238, EC 2.3.1.9). Catalysed by acetyl-CoA C-acetyltransferase: SNOG_04747, SNOG_06364.
2. Acetoacetyl-CoA + Acetyl-CoA => (S)-3-Hydroxy-3-methylglutaryl-CoA. (S)-3-Hydroxy-3-methylglutaryl-CoA + CoA <=> Acetyl-CoA + H2O + Acetoacetyl-CoA (R01978, EC 2.3.3.10). Catalysed by hydroxymethylglutaryl-CoA synthase: SNOG_08352.
3. (S)-3-Hydroxy-3-methylglutaryl-CoA => Acetoacetate + Acetyl-CoA. (S)-3-Hydroxy-3-methylglutaryl-CoA <=> Acetyl-CoA + Acetoacetate (R01360, EC 4.1.3.4). Catalysed by hydroxymethylglutaryl-CoA lyase: SNOG_07488.
4. Acetoacetate <=> (R)-3-Hydroxybutanoate. Reaction R01361. No gene is listed for this step.
5. From the product of step 3: Acetoacetate => Acetone. Reaction R01366. No gene is listed for this step.

[Further reactions]
* Acetoacetate <=> Acetoacetyl-CoA. Succinyl-CoA + Acetoacetate <=> Succinate + Acetoacetyl-CoA (R00410, EC 2.8.3.5). Catalysed by 3-oxoacid CoA-transferase: SNOG_02282, SNOG_02669, SNOG_04153.
* Acetoacetate => Acetoacetyl-CoA. ATP + Acetoacetate + CoA <=> AMP + Diphosphate + Acetoacetyl-CoA (R01357, EC 6.2.1.16). Catalysed by acetoacetyl-CoA synthetase: SNOG_10057.
* Pyruvate => (S)-2-Acetolactate. (S)-2-Acetolactate + CO2 <=> 2 Pyruvate (R00226, EC 2.2.1.6). Catalysed by acetolactate synthase I/II/III large subunit: SNOG_08152; acetolactate synthase I/III small subunit: SNOG_05203.
* Crotonoyl-CoA <=> (S)-3-Hydroxybutanoyl-CoA. (S)-3-Hydroxybutanoyl-CoA <=> Crotonoyl-CoA + H2O (R03026, EC 4.2.1.17). Catalysed by enoyl-CoA hydratase: SNOG_08117.
* (S)-3-Hydroxybutanoyl-CoA <=> Acetoacetyl-CoA. (S)-3-Hydroxybutanoyl-CoA + NADP+ <=> Acetoacetyl-CoA + NADPH + H+ (R01976, EC 1.1.1.157). Catalysed by 3-hydroxybutyryl-CoA dehydrogenase: SNOG_08110.
* Maleic acid <=> Fumarate (R01087, EC 5.2.1.1). Catalysed by maleate isomerase: SNOG_03544.
* 2-Oxoglutarate => 2-Hydroxyglutarate. 2-Hydroxyglutarate + FAD <=> 2-Oxoglutarate + FADH2 (R03534, EC 1.1.99.2). Catalysed by 2-hydroxyglutarate dehydrogenase: SNOG_05922.

[Compounds on the reference map, across all species]
Pyruvate; Acetyl-CoA; L-Glutamate; 2-Oxoglutarate; Succinate; Succinyl-CoA; Fumarate; Methanol; Butanoyl-CoA; Acetoacetate; Acetone; Succinate semialdehyde; Butanoic acid; Acetoacetyl-CoA; 4-Aminobutanoate; (S)-3-Hydroxy-3-methylglutaryl-CoA; (R)-Malate; Diacetyl; (R)-Acetoin; Crotonoyl-CoA; 4-Hydroxybutanoic acid; (R)-3-Hydroxybutanoate; (S)-3-Hydroxybutanoyl-CoA; Maleic acid; Butanal; (S)-Acetoin; Propan-2-ol; Vinylacetyl-CoA; Glutaconyl-1-CoA; Butanoylphosphate; 2-Hydroxyglutarate; (R,R)-Butane-2,3-diol; (S,S)-Butane-2,3-diol; 2-Hydroxyglutaryl-CoA; (R)-3-Hydroxybutanoyl-CoA; (R)-3-((R)-3-Hydroxybutanoyloxy)butanoate; (S)-2-Acetolactate; 1-Butanol; Poly-beta-hydroxybutyrate; 3-Butynoate; 3-Butyn-1-al; 3-Butyn-1-ol; 4-Hydroxybutyryl-CoA; Methyl acetate; meso-2,3-Butanediol; Propane; Butane

This pathway is Butanoate metabolism - Parastagonospora nodorum.
KEGG pathway pno00650
Class: Metabolism > Carbohydrate metabolism

[Modules complete in this genome]
* GABA (gamma-Aminobutyrate) shunt (M00027)

[Related pathways]
* Glycolysis / Gluconeogenesis; Citrate cycle (TCA cycle); Alanine, aspartate and glutamate metabolism; Arginine and proline metabolism; Pyruvate metabolism; Vitamin B6 metabolism
